Isopentenyl diphosphate biosynthesis via DXP pathway in Caproicibacter fermentans

Class: Isoprenoid biosynthesis. Proteins placed by automatic annotation (unreviewed entries).

Sub-pathway: isopentenyl diphosphate from 1-deoxy-D-xylulose 5-phosphate
Step 1 of 6: 1-deoxy-D-xylulose-5-phosphate reductoisomerase (EC 1.1.1.267). Genes: dxr (CAFE_26440, A0A6N8I211)
  2-C-methyl-D-erythritol 4-phosphate + NADP(+) = 1-deoxy-D-xylulose 5-phosphate + NADPH + H(+) [RHEA:13717]
Step 2 of 6: 2-C-methyl-D-erythritol 4-phosphate cytidylyltransferase (EC 2.7.7.60). Genes: ispD (CAFE_31130, A0A6N8I355)
  2-C-methyl-D-erythritol 4-phosphate + CTP + H(+) = 4-CDP-2-C-methyl-D-erythritol + diphosphate [RHEA:13429]
Step 3 of 6: 4-(cytidine 5'-diphospho)-2-C-methyl-D-erythritol kinase (EC 2.7.1.148). Genes: ispE (CAFE_26070, A0A6N8I1T0)
  4-CDP-2-C-methyl-D-erythritol + ATP = 4-CDP-2-C-methyl-D-erythritol 2-phosphate + ADP + H(+) [RHEA:18437]
Step 4 of 6: 2-C-methyl-D-erythritol 2,4-cyclodiphosphate synthase (EC 4.6.1.12). Genes: ispF (CAFE_31140, A0A6N8I359)
  4-CDP-2-C-methyl-D-erythritol 2-phosphate = 2-C-methyl-D-erythritol 2,4-cyclic diphosphate + CMP [RHEA:23864]
Step 5 of 6: (E)-4-hydroxy-3-methylbut-2-enyl-diphosphate synthase (flavodoxin) (EC 1.17.7.3). Genes: ispG (CAFE_26460, A0A6N8I2C3)
  (2E)-4-hydroxy-3-methylbut-2-enyl diphosphate + oxidized [flavodoxin] + H2O + 2 H(+) = 2-C-methyl-D-erythritol 2,4-cyclic diphosphate + reduced [flavodoxin] [RHEA:43604]
Step 6 of 6: 4-hydroxy-3-methylbut-2-enyl diphosphate reductase (EC 1.17.7.4). Genes: ispH (CAFE_37510, A0A6N8I4W0)
  dimethylallyl diphosphate + 2 oxidized [2Fe-2S]-[ferredoxin] + H2O = (2E)-4-hydroxy-3-methylbut-2-enyl diphosphate + 2 reduced [2Fe-2S]-[ferredoxin] + 2 H(+) [RHEA:24825]
  isopentenyl diphosphate + 2 oxidized [2Fe-2S]-[ferredoxin] + H2O = (2E)-4-hydroxy-3-methylbut-2-enyl diphosphate + 2 reduced [2Fe-2S]-[ferredoxin] + 2 H(+) [RHEA:24488]
